Galactose metabolism in Oryctes borbonicus

Class: Carbohydrate metabolism. Proteins placed by automatic annotation (unreviewed entries).

Member: UDP-glucose--hexose-1-phosphate uridylyltransferase (EC 2.7.7.12). Genes: AMK59_4756 (A0A0T6B764)
  alpha-D-galactose 1-phosphate + UDP-alpha-D-glucose = alpha-D-glucose 1-phosphate + UDP-alpha-D-galactose [RHEA:13989]
Member: aldose 1-epimerase (EC 5.1.3.3). Genes: AMK59_7078 (A0A0T6AXF4)
  alpha-D-galactose = beta-D-galactose [RHEA:28675]
